TRNA-queuosine biosynthesis in Sphingomonas baiyangensis

Class: tRNA modification. Proteins placed by automatic annotation (unreviewed entries).

Member: preQ1 synthase (EC 1.7.1.13). Genes: queF (FBR43_02295, A0A4U1L893)
  7-aminomethyl-7-carbaguanine + 2 NADP(+) = 7-cyano-7-carbaguanine + 2 NADPH + 3 H(+) [RHEA:13409]
Member: tRNA-guanosine(34) preQ1 transglycosylase (EC 2.4.2.29). Genes: tgt (FBR43_01440, A0A4U1L8B7)
  7-aminomethyl-7-carbaguanine + guanosine(34) in tRNA = 7-aminomethyl-7-carbaguanosine(34) in tRNA + guanine [RHEA:24104]
Member: S-adenosylmethionine:tRNA ribosyltransferase-isomerase (EC 2.4.99.17). Genes: queA (FBR43_01350, A0A4V5PV83)
  7-aminomethyl-7-carbaguanosine(34) in tRNA + S-adenosyl-L-methionine = epoxyqueuosine(34) in tRNA + adenine + L-methionine + 2 H(+) [RHEA:32155]
Member: epoxyqueuosine reductase (EC 1.17.99.6). Genes: queG (FBR43_02385, A0A4U1L8A8)
  epoxyqueuosine(34) in tRNA + AH2 = queuosine(34) in tRNA + A + H2O [RHEA:32159]
